Transport of nucleosides and free purine and pyrimidine bases across the plasma membrane

Organism: Schizosaccharomyces pombe
Source: Reactome R-SPO-83936

Inferred computationally, by protein orthology, from the curated human pathway; names of forms and residue numbers follow that pathway's proteins.

Parent pathway: Transport of vitamins, nucleosides, and related molecules

Evidence (PubMed): 9124315, 10455109, 12110519, 12527552, 9435697, 11032837, 12838422, 12856181

Steps:

(1) ADP-ATP translocase maintains a high ADP:ATP ratio in the matrix
Reaction: ADP [cytosol] + ATP [mitochondrial matrix] → ADP [mitochondrial matrix] + ATP [cytosol]
Catalyst: SLC25A5 dimer [mitochondrial inner membrane], adenine transmembrane transporter activity
Where:
  SLC25A5 dimer = complex of 2 SLC25A5 (anc1)
Evidence (PubMed): 2648994, 5840415, 9587671, 5857365

Participating genes (1): anc1